Aradu.EI7Y8 targets
Arachis duranensis, PlantRegMap

Method: promoter scan with the factor's binding motif, no further support

Genes with the motif in their promoter (754):
Aradu.D1YQE, Aradu.8E0AS, Aradu.39QNU, Aradu.074JV, Aradu.G318V, Aradu.QV720, Aradu.EM398, Aradu.VYW9Q, Aradu.S4S1K, Aradu.Z8AC3, Aradu.MJB83, Aradu.AVM2V, Aradu.30KL6, Aradu.0P8G3, Aradu.I70US, Aradu.70X7W, Aradu.JV7UN, Aradu.FCE0K, Aradu.1LG60, Aradu.0A7D1, Aradu.CU8SL, Aradu.I8P7S, Aradu.Q98P4, Aradu.I4VPY, Aradu.IV50U,
Aradu.P2J62, Aradu.0U7X8, Aradu.LHY8R, Aradu.IDC40, Aradu.QA920, Aradu.8VA5C, Aradu.C7BQ6, Aradu.3H15Z, Aradu.KN90T, Aradu.A1EFP, Aradu.3TT1Y, Aradu.GKD84, Aradu.4P2L7, Aradu.73EZ4, Aradu.1QI16, Aradu.VQS6V, Aradu.WC1MX, Aradu.MA5U7, Aradu.VET9Z, Aradu.GZ996, Aradu.NR27U, Aradu.34X7X, Aradu.C5F6U, Aradu.GK38A, Aradu.00QGP,
Aradu.79D2Y, Aradu.52IU0, Aradu.G2QPX, Aradu.I79F7, Aradu.GZK47, Aradu.M70VI, Aradu.JA2GQ, Aradu.XL7MB, Aradu.1NN28, Aradu.25ZW3, Aradu.RD2PV, Aradu.J5Q2W, Aradu.6KC8S, Aradu.47T2G, Aradu.6011J, Aradu.W0R38, Aradu.HQP26, Aradu.Q9Y83, Aradu.V9VCU, Aradu.2IJ75, Aradu.EJ66Y, Aradu.L54J1, Aradu.D6GUD, Aradu.B98FL, Aradu.28KTI,
Aradu.64BNM, Aradu.G63Y1, Aradu.M3XI9, Aradu.A23RS, Aradu.VF58V, Aradu.296TA, Aradu.V6SDE, Aradu.ZY2NN, Aradu.S9P8W, Aradu.1Z4F9, Aradu.PK5ST, Aradu.CI3I2, Aradu.UGC9M, Aradu.QG8NA, Aradu.VG1P2, Aradu.J743M, Aradu.WX5TB, Aradu.SE717, Aradu.QAB91, Aradu.4R4G6, Aradu.7LJ5C, Aradu.CAG14, Aradu.P9SPT, Aradu.R8GB7, Aradu.P39VN,
Aradu.0924G, Aradu.0W71J, Aradu.4ME3V, Aradu.69JCH, Aradu.TZP0J, Aradu.VYI6M, Aradu.FH5C7, Aradu.WL45U, Aradu.HT4C8, Aradu.VQ1MT, Aradu.470ZP, Aradu.B1QIQ, Aradu.ZSZ74, Aradu.RJC8F, Aradu.DP0H5, Aradu.G5FZV, Aradu.R3I62, Aradu.0BJ82, Aradu.D31R9, Aradu.P04CH, Aradu.TG3N8, Aradu.3219N, Aradu.39DBI, Aradu.VZ2UJ, Aradu.MG0XQ,
Aradu.C9GJH, Aradu.63RP0, Aradu.KTI9F, Aradu.ZX8PA, Aradu.2K7B5, Aradu.J2FPT, Aradu.F7DPM, Aradu.M9UKA, Aradu.76MVK, Aradu.LYE3Y, Aradu.KFS00, Aradu.90B63, Aradu.ZWU63, Aradu.IVZ05, Aradu.39FGL, Aradu.55EQH, Aradu.X4CJ9, Aradu.U4Z04, Aradu.YAX06, Aradu.JL2G6, Aradu.JK6JS, Aradu.AN1Y6, Aradu.V81ZJ, Aradu.YP8K9, Aradu.P1NKD,
Aradu.ZC3BT, Aradu.H8XDS, Aradu.V4R6L, Aradu.Y4DRW, Aradu.LW7LA, Aradu.2N7BF, Aradu.25VG6, Aradu.G5ZWH, Aradu.I4GRI, Aradu.7DW66, Aradu.N4KKW, Aradu.RA03Y, Aradu.KLI6J, Aradu.16QN3, Aradu.KU7WP, Aradu.AG4U2, Aradu.5P6B7, Aradu.QF1YA, Aradu.V2N56, Aradu.R3WD0, Aradu.7065G, Aradu.J3B7D, Aradu.U444C, Aradu.55Y45, Aradu.A5UR9,
Aradu.42D9A, Aradu.E1Y4G, Aradu.QZL4F, Aradu.R0IMS, Aradu.A2TKR, Aradu.4VG0J, Aradu.A05BD, Aradu.AL625, Aradu.E054S, Aradu.GM89I, Aradu.4S63Z, Aradu.P2LEZ, Aradu.0H53K, Aradu.CJ384, Aradu.46UHL, Aradu.YVH9W, Aradu.KX38C, Aradu.ZNB3R, Aradu.2V3N8, Aradu.790V9, Aradu.U6YNG, Aradu.X0U23, Aradu.ASE53, Aradu.JA3L7, Aradu.TQ18D,
Aradu.SK30F, Aradu.61A42, Aradu.0A6ZG, Aradu.SG50D, Aradu.M5WCG, Aradu.ZA3DU, Aradu.ZJ0E3, Aradu.62T99, Aradu.BR4HD, Aradu.D44N9, Aradu.WAR3T, Aradu.8N6CT, Aradu.96IDX, Aradu.X9SEL, Aradu.317LS, Aradu.DC71T, Aradu.EK4RR, Aradu.H85GS, Aradu.MD3AC, Aradu.X1DDM, Aradu.BB6TM, Aradu.U15MK, Aradu.K8R4G, Aradu.HIC8T, Aradu.4Z7GD,
Aradu.JH2AX, Aradu.FF5LR, Aradu.TN0B1, Aradu.0UH5R, Aradu.46VYY, Aradu.D5Z4K, Aradu.HU7Y9, Aradu.AIC9K, Aradu.2DM5J, Aradu.55QDY, Aradu.Y515Q, Aradu.LYV68, Aradu.8EI03, Aradu.6J3GR, Aradu.B01FN, Aradu.J9QD5, Aradu.EN9HR, Aradu.M0M9X, Aradu.XCH0C, Aradu.Q2CRZ, Aradu.UDX1X, Aradu.Y3HMA, Aradu.L4EY2, Aradu.N7LX6, Aradu.QS67I,
Aradu.B7VAG, Aradu.Y2LEX, Aradu.MI5HA, Aradu.D55VA, Aradu.SC0QE, Aradu.NG7W7, Aradu.KDG8K, Aradu.CDV84, Aradu.N3085, Aradu.Y5UE5, Aradu.04DD4, Aradu.4VF8F, Aradu.RK3KW, Aradu.HDS9Y, Aradu.JC2LL, Aradu.0R425, Aradu.28P5F, Aradu.T9ZWK, Aradu.VTB62, Aradu.N4QLX, Aradu.4I4U6, Aradu.69HMZ, Aradu.ZLG6U, Aradu.H8K0T, Aradu.U012P,
Aradu.56EFT, Aradu.U2Y88, Aradu.0KX8F, Aradu.GUH8G, Aradu.73JJ8, Aradu.95L04, Aradu.31A8C, Aradu.KK4LS, Aradu.Y1Z0R, Aradu.1X2PC, Aradu.BH9NG, Aradu.K19EN, Aradu.L2RSA, Aradu.G1YNF, Aradu.5DW75, Aradu.4C8VW, Aradu.Q0UNZ, Aradu.EQ0IM, Aradu.20BUE, Aradu.T143I, Aradu.1QT3H, Aradu.IRG9Z, Aradu.YHI1W, Aradu.W0U1J, Aradu.3N57P,
Aradu.66KCD, Aradu.RX382, Aradu.BP50D, Aradu.WF4KC, Aradu.VF877, Aradu.5FP7Y, Aradu.0KF8R, Aradu.18BQR, Aradu.EN7Z6, Aradu.148XX, Aradu.ZUU1H, Aradu.Q361S, Aradu.H8C5R, Aradu.I45TJ, Aradu.09IKG, Aradu.U0LUS, Aradu.U0SN5, Aradu.S7WZG, Aradu.M11AR, Aradu.ZVP8C, Aradu.0M36Q, Aradu.E90C6, Aradu.F360A, Aradu.VY2KK, Aradu.X4C6L,
Aradu.7E1BH, Aradu.QC8QG, Aradu.M9TY2, Aradu.E733Q, Aradu.99JLM, Aradu.CE10I, Aradu.77B66, Aradu.FIS15, Aradu.1GT60, Aradu.46ZNY, Aradu.CYP8N, Aradu.VM246, Aradu.NI98G, Aradu.7X4NW, Aradu.CZ1C8, Aradu.7VT91, Aradu.2079L, Aradu.096TH, Aradu.RU5ML, Aradu.S67GT, Aradu.P0MQQ, Aradu.2B68E, Aradu.YZB03, Aradu.7AZ8Z, Aradu.PC9EC,
Aradu.RE2WJ, Aradu.M8S2L, Aradu.VV0JI, Aradu.57CMT, Aradu.8IN6N, Aradu.NA38G, Aradu.3J4Q3, Aradu.DA43M, Aradu.0QA18, Aradu.72ZZF, Aradu.UQ0NW, Aradu.5ZT49, Aradu.L7XYX, Aradu.D9WZF, Aradu.P98IW, Aradu.UWD0E, Aradu.CK0W6, Aradu.07WQA, Aradu.DRR24, Aradu.36PGB, Aradu.5R0P3, Aradu.L0CBS, Aradu.CR2ZJ, Aradu.V3D91, Aradu.16NNX,
Aradu.81CVE, Aradu.GX5W4, Aradu.TU7NE, Aradu.A7PWR, Aradu.NM2TY, Aradu.26XAX, Aradu.BNR06, Aradu.NA9YP, Aradu.8M02Z, Aradu.LB7SQ, Aradu.G2VFB, Aradu.F8DL0, Aradu.Y4SSQ, Aradu.FJ2P6, Aradu.7Z6RV, Aradu.8S28F, Aradu.BIM74, Aradu.802R8, Aradu.8IQ81, Aradu.TZ9VN, Aradu.PAB4X, Aradu.V08Y1, Aradu.AJ8PW, Aradu.K3EGK, Aradu.YUF6V,
Aradu.521R3, Aradu.X4V5H, Aradu.ZT9FV, Aradu.AM65N, Aradu.845NU, Aradu.6A4CH, Aradu.6M9JS, Aradu.94QCG, Aradu.FAP0S, Aradu.GIP5R, Aradu.UJC2A, Aradu.I5R55, Aradu.ML8EZ, Aradu.SW32Q, Aradu.HXE97, Aradu.04SFI, Aradu.KR6YX, Aradu.I1FC3, Aradu.KEG9Z, Aradu.A2DMS, Aradu.X1FJ2, Aradu.Y92M0, Aradu.Y8PUZ, Aradu.03ZPL, Aradu.ZHP56,
Aradu.YYT15, Aradu.TG6JS, Aradu.HN948, Aradu.H96P1, Aradu.66FLV, Aradu.Y8IAI, Aradu.L9M7F, Aradu.592UM, Aradu.CAK8S, Aradu.DIS7G, Aradu.KAB2Z, Aradu.DV0WA, Aradu.13DMQ, Aradu.CLL9W, Aradu.T7NUG, Aradu.8V764, Aradu.P08HB, Aradu.HB60H, Aradu.A2BXY, Aradu.PK363, Aradu.PRI0H, Aradu.I625R, Aradu.A28WK, Aradu.CB8LP, Aradu.Z5PF4,
Aradu.TV1C3, Aradu.VA7N9, Aradu.30Y3N, Aradu.F36DY, Aradu.VT4EH, Aradu.Z88A2, Aradu.BAA8F, Aradu.QKT5N, Aradu.61DK7, Aradu.KQ8QH, Aradu.UB13R, Aradu.F6CIR, Aradu.D0AMA, Aradu.GS2RC, Aradu.AY4BJ, Aradu.1897K, Aradu.XE5AY, Aradu.0TU0Y, Aradu.8M7XS, Aradu.XDP02, Aradu.BL7MJ, Aradu.Z9BAA, Aradu.LU18T, Aradu.DV1EL, Aradu.YJ8EQ,
Aradu.Q4ANM, Aradu.4SK8G, Aradu.BR82S, Aradu.E7Y8H, Aradu.MU7BZ, Aradu.MLD7J, Aradu.Y26CS, Aradu.FF0QL, Aradu.665TV, Aradu.EQ6UY, Aradu.5309B, Aradu.5WY8M, Aradu.PRJ6R, Aradu.NDY9V, Aradu.X2Y6W, Aradu.2QN43, Aradu.YH9QH, Aradu.X0ISL, Aradu.V9ZMC, Aradu.LE082, Aradu.AYI97, Aradu.MNT8K, Aradu.S165P, Aradu.3T5V1, Aradu.WXX95,
Aradu.FJD8H, Aradu.AY4FE, Aradu.A2KZL, Aradu.CN1WR, Aradu.HYJ3F, Aradu.XR75R, Aradu.747H9, Aradu.DMV9T, Aradu.RYS1S, Aradu.4ER1Z, Aradu.B1RW3, Aradu.ZZ5R5, Aradu.QV14S, Aradu.WNA8E, Aradu.12HYF, Aradu.IFP9R, Aradu.FT5QT, Aradu.8W0I3, Aradu.PQX4Z, Aradu.J80PY, Aradu.06QXF, Aradu.D6DD4, Aradu.59687, Aradu.9LC4U, Aradu.33DTZ,
Aradu.41RUV, Aradu.BBE7T, Aradu.ML4Y0, Aradu.JF12J, Aradu.05657, Aradu.CFQ9F, Aradu.1UD0G, Aradu.8P6N6, Aradu.V0C1K, Aradu.E47VL, Aradu.IA6T3, Aradu.81XX0, Aradu.Q350M, Aradu.W9AGV, Aradu.F9182, Aradu.DQI44, Aradu.366M2, Aradu.AT4A3, Aradu.TN2VA, Aradu.MG1DN, Aradu.64ZN2, Aradu.J0XAV, Aradu.1697Q, Aradu.77M0L, Aradu.D72GI,
Aradu.KA9AY, Aradu.D8LT2, Aradu.F8QAT, Aradu.Y5ZUN, Aradu.6G88G, Aradu.7SA2L, Aradu.ZTT42, Aradu.GMN2P, Aradu.X1PQU, Aradu.GW9V5, Aradu.7R15V, Aradu.QS4MW, Aradu.214XN, Aradu.F1U1I, Aradu.2DL3C, Aradu.T7JRT, Aradu.JVL5D, Aradu.JY1KM, Aradu.8A23T, Aradu.JCT7W, Aradu.ZS3RY, Aradu.KG23Q, Aradu.XI84Q, Aradu.KM5HW, Aradu.EG0P5,
Aradu.U1RBP, Aradu.S66KS, Aradu.E6C2S, Aradu.719FI, Aradu.PJ3BC, Aradu.MX682, Aradu.U2ZD5, Aradu.WX3Q6, Aradu.U3X62, Aradu.HSQ50, Aradu.PF28J, Aradu.CW86R, Aradu.JSN8H, Aradu.K26ER, Aradu.K2K8F, Aradu.DF84I, Aradu.4WY7W, Aradu.SB1T5, Aradu.YFR3R, Aradu.AN6BF, Aradu.UF7QH, Aradu.X30C3, Aradu.FWS4A, Aradu.JK5YQ, Aradu.TMJ59,
Aradu.YV17J, Aradu.C2D8C, Aradu.MU87M, Aradu.4W8ZP, Aradu.I64P1, Aradu.I9VUF, Aradu.13SDX, Aradu.5UN0A, Aradu.JX29L, Aradu.T1F5D, Aradu.15R8P, Aradu.3R7NU, Aradu.WVJ9Y, Aradu.0M35T, Aradu.G4UVK, Aradu.6U4HQ, Aradu.IHP1V, Aradu.69YXI, Aradu.S1UZ6, Aradu.88L45, Aradu.L7WWU, Aradu.JH2MC, Aradu.D1Z7J, Aradu.P7BZN, Aradu.PL2CZ,
Aradu.8T8YB, Aradu.LC1QH, Aradu.B5Z5V, Aradu.20GZH, Aradu.4191A, Aradu.J3ZSJ, Aradu.A3BTB, Aradu.79P2D, Aradu.G2NMN, Aradu.LLE87, Aradu.H1R88, Aradu.CD92U, Aradu.XZW7N, Aradu.SIK9X, Aradu.EN5VX, Aradu.WF6VN, Aradu.Y7EQR, Aradu.HK9XD, Aradu.FQT6J, Aradu.10CJJ, Aradu.1AR8U, Aradu.P24XG, Aradu.8Q72N, Aradu.D15YQ, Aradu.WH553,
Aradu.MI3AU, Aradu.2NS25, Aradu.FZ81C, Aradu.WQ0IG, Aradu.1LY09, Aradu.EG6L6, Aradu.DE15J, Aradu.Z74IT, Aradu.VY5NG, Aradu.42GMX, Aradu.CV9Y6, Aradu.QK6K1, Aradu.CU903, Aradu.68MP1, Aradu.C0KKX, Aradu.4M7WG, Aradu.629Q2, Aradu.Q21Y2, Aradu.RZT9U, Aradu.G1WQG, Aradu.M3XW9, Aradu.0GA9Z, Aradu.4ND69, Aradu.E3BM6, Aradu.DA2EB,
Aradu.T80NG, Aradu.SN5BS, Aradu.7N1F7, Aradu.P47CH, Aradu.Z4QQP, Aradu.CCD3G, Aradu.8GL4A, Aradu.B940U, Aradu.J97W2, Aradu.YQP8S, Aradu.U3PH6, Aradu.1X7CT, Aradu.WJ6G7, Aradu.S14WF, Aradu.FSC6M, Aradu.RJP5K, Aradu.TVK0N, Aradu.88ZWP, Aradu.XU5YD, Aradu.NIF1M, Aradu.Y057X, Aradu.34CIB, Aradu.72WNN, Aradu.UL3Q1, Aradu.AFL8M,
Aradu.JE5GN, Aradu.BP2K6, Aradu.W4HTY, Aradu.NYJ6A, Aradu.D6I5A, Aradu.JV05Y, Aradu.73E3B, Aradu.E5GYR, Aradu.3967Z, Aradu.F4EPB, Aradu.DUE28, Aradu.JEL8U, Aradu.GQN6H, Aradu.KT0CJ, Aradu.3FH33, Aradu.0Z3MY, Aradu.1C31F, Aradu.HL03T, Aradu.XT1CA, Aradu.T7HIX, Aradu.SMT90, Aradu.VMJ3H, Aradu.0V1S8, Aradu.NU7GQ, Aradu.54E80,
Aradu.M4DGG, Aradu.LY5VN, Aradu.4F1B7, Aradu.TRK15, Aradu.33VFZ, Aradu.LCM7P, Aradu.S69YP, Aradu.I5C9G, Aradu.1PF9A, Aradu.8GZ6I, Aradu.YEB6U, Aradu.8G4YR, Aradu.19VXZ, Aradu.6S4B3, Aradu.6C1C6, Aradu.YS61V, Aradu.RE718, Aradu.B054F, Aradu.09RAX, Aradu.89WQ0, Aradu.VTZ6D, Aradu.VE1T0, Aradu.GT4JI, Aradu.IVB9H, Aradu.A47ZC,
Aradu.0Z7R2, Aradu.40VD3, Aradu.U8DN3, Aradu.YXN2N
